Pathway: Nicotinate and nicotinamide metabolism - Tardiphaga sp. 709
KEGG pathway tard00760
Organism: Tardiphaga sp. 709 (Prokaryotes > Bacteria > Alphaproteobacteria > Tardiphaga)
The steps and any description are KEGG's general ones. This genome's genes are matched to them by orthology.
Only part of this genome's gene assignments is listed here.
Class: Metabolism > Metabolism of cofactors and vitamins

[NAD biosynthesis, aspartate => quinolinate => NAD (module M00115, partly present)]
Step 1: L-Aspartate => Iminoaspartate. Reaction R00481 or R07410 or R07407.
Step 2: Iminoaspartate => Quinolinate. Quinolinate + 2 H2O + Orthophosphate <=> Iminoaspartate + Glycerone phosphate (R04292, EC 2.5.1.72). Catalysed by quinolinate synthase: nadA (RSO67_25490).
Step 3: Quinolinate => Nicotinate D-ribonucleotide. Nicotinate D-ribonucleotide + Diphosphate + CO2 <=> Quinolinate + 5-Phospho-alpha-D-ribose 1-diphosphate (R03348, EC 2.4.2.19). Catalysed by nicotinate-nucleotide pyrophosphorylase (carboxylating): nadC (RSO67_25480).
Step 4: Nicotinate D-ribonucleotide <=> Deamino-NAD+. ATP + Nicotinate D-ribonucleotide <=> Diphosphate + Deamino-NAD+ (R03005, EC 2.7.7.18). Catalysed by nicotinate-nucleotide adenylyltransferase: RSO67_17380.
Step 5: Deamino-NAD+ => NAD+. ATP + Deamino-NAD+ + L-Glutamine + H2O <=> AMP + Diphosphate + NAD+ + L-Glutamate (R00257, EC 6.3.5.1). Catalysed by NAD+ synthase (glutamine-hydrolysing): RSO67_27490.

[Further reactions]
* Nicotinate D-ribonucleotide <=> Nicotinate. Nicotinate D-ribonucleotide + Diphosphate + ADP + Orthophosphate <=> Nicotinate + 5-Phospho-alpha-D-ribose 1-diphosphate + ATP + H2O + H+ (R01724, EC 6.3.4.21). Catalysed by nicotinate phosphoribosyltransferase: pncB (RSO67_28640).
* Nicotinate D-ribonucleotide => Nicotinate D-ribonucleoside. Nicotinate D-ribonucleotide + H2O <=> Nicotinate D-ribonucleoside + Orthophosphate (R03346, EC 3.1.3.5). Catalysed by 5'/3'-nucleotidase: surE (RSO67_00710).
* Deamino-NAD+ => Nicotinate D-ribonucleotide. Deamino-NAD+ + H2O <=> AMP + Nicotinate D-ribonucleotide (R03004, EC 3.6.1.22, 3.6.1.9). Catalysed by NAD+ diphosphatase: nudC (RSO67_21015); nucleoside triphosphate diphosphatase: mazG (RSO67_01540).
* Nicotinamide => Nicotinate. Nicotinamide + H2O <=> Nicotinate + Ammonia (R01268, EC 3.5.1.19). Catalysed by nicotinamidase/pyrazinamidase: pncA (RSO67_17920).
* NAD+ => Nicotinamide D-ribonucleotide. NAD+ + H2O <=> AMP + Nicotinamide D-ribonucleotide (R00103, EC 3.6.1.22, 3.6.1.9). Catalysed by NAD+ diphosphatase: nudC; nucleoside triphosphate diphosphatase: mazG.
* Nicotinamide D-ribonucleotide <=> NAD+. ATP + Nicotinamide D-ribonucleotide <=> Diphosphate + NAD+ (R00137, EC 2.7.7.18). Catalysed by nicotinate-nucleotide adenylyltransferase: RSO67_17380.
* NAD+ <=> NADP+. NADPH + NAD+ <=> NADP+ + NADH (R00112, EC 1.6.1.1). Catalysed by NAD(P) transhydrogenase: sthA (RSO67_16265).
* Nicotinamide D-ribonucleotide => Nicotinamide-beta-riboside. Nicotinamide D-ribonucleotide + H2O <=> Nicotinamide-beta-riboside + Orthophosphate (R02323, EC 3.1.3.5). Catalysed by 5'/3'-nucleotidase: surE.
